ethylene glycol degradation in Candidatus Gallimonas gallistercoris
Subsystem of SRR22360824_bin.21 (ParkinsonLab/Chicken_microbiome), a genome-scale metabolic model of Candidatus Gallimonas gallistercoris. It holds 4 reactions and 3 genes.

1. 1,2-Ethanediol:NAD+ oxidoreductase, EC 1.1.1.77
   NAD + 1,2-Ethanediol ⇌ H+ + NADH + Glycolaldehyde  (cytosol)
   Genes: k141_161865_1212_409

2. Propane-1,2-diol:NAD+ oxidoreductase, EC 1.1.1.77
   NAD + 1,2-Propanediol ⇌ H+ + NADH + L-Lactaldehyde  (cytosol)
   Genes: k141_161865_1212_409

3. (S)-Propane-1,2-diol:NAD+ oxidoreductase, EC 1.1.1.77
   NAD + (2S)-propane-1,2-diol ⇌ H+ + NADH + L-Lactaldehyde  (cytosol)
   Genes: k141_22746_19117_20076

4. (R)-Propane-1,2-diol:NAD+ oxidoreductase, EC 1.1.1.77
   NAD + (R)-1,2-Propanediol ⇌ H+ + NADH + D-Lactaldehyde  (cytosol)
   Genes: k141_18277_5724_6644